Ubiquinone biosynthesis in Neisseria chenwenguii

Class: Cofactor biosynthesis. Proteins placed by automatic annotation (unreviewed entries).

Member: 4-hydroxybenzoate polyprenyltransferase (EC 2.5.1.39). Genes: ubiA (BG910_10920, A0A220S437)
  all-trans-octaprenyl diphosphate + 4-hydroxybenzoate = 4-hydroxy-3-(all-trans-octaprenyl)benzoate + diphosphate [RHEA:27782]
Member: 2-methoxy-6-polyprenyl-1,4-benzoquinol methylase (EC 2.1.1.201); demethylmenaquinone methyltransferase (EC 2.1.1.163). Genes: ubiE (BG910_00720, A0A220RZ27)
  a 2-methoxy-6-(all-trans-polyprenyl)benzene-1,4-diol + S-adenosyl-L-methionine = a 5-methoxy-2-methyl-3-(all-trans-polyprenyl)benzene-1,4-diol + S-adenosyl-L-homocysteine + H(+) [RHEA:28286]
  a 2-demethylmenaquinol + S-adenosyl-L-methionine = a menaquinol + S-adenosyl-L-homocysteine + H(+) [RHEA:42640]
Member: 4-hydroxy-3-polyprenylbenzoate decarboxylase (EC 4.1.1.98). Genes: ubiD (BG910_08720, A0A220S2U4)
  a 4-hydroxy-3-(all-trans-polyprenyl)benzoate + H(+) = a 2-(all-trans-polyprenyl)phenol + CO2 [RHEA:41680]
Member: 3-demethylubiquinol 3-O-methyltransferase (EC 2.1.1.64); 2-polyprenyl-6-hydroxyphenol methylase (EC 2.1.1.222). Genes: ubiG (BG910_03890, A0A220S0P9)
  a 3-demethylubiquinol + S-adenosyl-L-methionine = a ubiquinol + S-adenosyl-L-homocysteine + H(+) [RHEA:44380]
  a 3-(all-trans-polyprenyl)benzene-1,2-diol + S-adenosyl-L-methionine = a 2-methoxy-6-(all-trans-polyprenyl)phenol + S-adenosyl-L-homocysteine + H(+) [RHEA:31411]
Other members. Genes: ubiU (BG910_04575, A0A220S0U4), ubiV (BG910_04570, A0A220S0V8), ubiT (BG910_04565, A0A220S164), ubiB (BG910_07850, A0A220S2F1), ubiK (BG910_09795, A0A220S3A1), BG910_07935 (A0A220S4R4)
